Degradation of flavonoids - Sinorhizobium americanum
KEGG pathway same00946
Organism: Sinorhizobium americanum (Prokaryotes > Bacteria > Alphaproteobacteria > Sinorhizobium)
Genes are placed on KEGG's reference pathway by orthology. The organism may not use every step.
Class: Metabolism > Biosynthesis of other secondary metabolites

[Reactions]
  Daidzin => Daidzein. Daidzin + H2O <=> Daidzein + beta-D-Glucose (R13051, EC 3.2.1.21). Catalysed by beta-glucosidase: abg (SAMCFNEI73_Ch3320).
  Genistin => Genistein. Genistin + H2O <=> Genistein + beta-D-Glucose (R13052, EC 3.2.1.21). Catalysed by beta-glucosidase: abg.
  Isoquercitrin => Quercetin. Isoquercitrin + H2O <=> Quercetin + beta-D-Glucose (R13065, EC 3.2.1.21). Catalysed by beta-glucosidase: abg.
  Naringenin 7-O-beta-D-glucoside => Naringenin. Naringenin 7-O-beta-D-glucoside + H2O <=> Naringenin + beta-D-Glucose (R13081, EC 3.2.1.21). Catalysed by beta-glucosidase: abg.
